Ascorbate and aldarate metabolism - Chitinophaga oryzae
KEGG pathway coy00053
Organism: Chitinophaga oryzae (Prokaryotes > Bacteria > Bacteroidota > Chitinophaga)
Projected from a reference pathway through KEGG orthologs, so not all of it need apply to this organism.
Class: Metabolism > Carbohydrate metabolism

Reactions:
* UDP-glucose => UDP-glucuronate. UDP-glucose + H2O + 2 NAD+ <=> UDP-glucuronate + 2 NADH + 2 H+ (R00286, EC 1.1.1.22). Catalysed by UDPglucose 6-dehydrogenase: HF329_04475, HF329_21550.
* L-Ribulose 5-phosphate <=> D-Xylulose 5-phosphate (R05850, EC 5.1.3.4). Catalysed by L-ribulose-5-phosphate 4-epimerase: araD (HF329_11540).
* myo-Inositol => D-Glucuronate. myo-Inositol + Oxygen <=> D-Glucuronate + H2O (R01184, EC 1.13.99.1). Catalysed by inositol oxygenase: HF329_27590.
* D-Glucuronolactone <=> D-Glucarate. D-Glucuronolactone + NAD+ + 2 H2O <=> D-Glucarate + NADH + H+ (R02957, EC 1.2.1.3). Catalysed by aldehyde dehydrogenase (NAD+): HF329_26925.
* 2,5-Dioxopentanoate <=> 2-Oxoglutarate. 2,5-Dioxopentanoate + NADP+ + H2O <=> 2-Oxoglutarate + NADPH + H+ (R00264, EC 1.2.1.3). Catalysed by aldehyde dehydrogenase (NAD+): HF329_26925.
* D-Galactaro-1,4-lactone <=> 5-Dehydro-4-deoxy-D-glucarate (R10847, EC 5.5.1.27). Catalysed by D-galactarolactone cycloisomerase: HF329_06185.
* L-Arabinonate <=> 2-Dehydro-3-deoxy-L-arabinonate. L-Arabinonate <=> 2-Dehydro-3-deoxy-L-arabinonate + H2O (R02522, EC 4.2.1.25). Catalysed by L-arabonate dehydrase: HF329_15470.
